Carbohydrate-active enzymes of one genome, by CAZy family (locus or protein name [GenBank protein]).
Glycoside Hydrolases (GH) in 4 proteins; GlycosylTransferases (GT) in 25 proteins; Polysaccharide Lyases (PL) in 1 proteins; Carbohydrate Esterases (CE) in 1 proteins; Carbohydrate-Binding Modules (CBM) in 1 proteins

GH3 (1): FIT96_02125 (NagZ) [QDC57125.1]
GH102 (1): FIT96_06260 [QDC57878.1]
GHnc (2): FIT96_03525 (MltG) [QDC57382.1]; FIT96_06135 [QDC57854.1]
GT2 (3): FIT96_04100 [QDC57482.1]; FIT96_06580 [QDC57940.1]; FIT96_03285 [QDC57337.1]
GT4 (6): FIT96_04080 [QDC57478.1]; FIT96_04095 [QDC57481.1]; FIT96_04605 [QDC57573.1]; FIT96_04040 [QDC57470.1]; FIT96_04635 [QDC57579.1]; FIT96_04110 [QDC57484.1]
GT4+GT4 (1): FIT96_03370 [QDC57352.1]
GT9 (4): FIT96_04810 (WaaC) [QDC57610.1]; FIT96_04260 [QDC57513.1]; FIT96_04370 [QDC57533.1]; FIT96_04790 (WaaF) [QDC57606.1]
GT19 (1): FIT96_03450 (LpxB) [QDC57367.1]
GT28 (1): FIT96_05450 (MurG) [QDC57729.1]
GT30 (1): FIT96_06310 [QDC57888.1]
GT41 (1): FIT96_03625 [QDC57399.1]
GT51 (2): FIT96_06015 [QDC57830.1]; FIT96_05945 (MtgA) [QDC57817.1]
GT75 (1): FIT96_04125 [QDC57487.1]
GT104 (1): FIT96_02980 [QDC57280.1]
GT119 (2): FIT96_06130 (RodA) [QDC57853.1]; FIT96_05455 (FtsW) [QDC57730.1]
GT121 (1): FIT96_04015 [QDC57465.1]
PL12 (1): FIT96_04045 [QDC57471.1]
CE11 (1): FIT96_05415 [QDC57722.1]
CBM50 (1): FIT96_02155 [QDC57129.1]

The entry described above is Candidatus Methylopumilus universalis MMS-RVI-9.